A KEGG organism pathway
Organism: Volvox carteri f. nagariensis (Eukaryotes > Plants > Green algae > Chlorophyceae)
The steps and any description are KEGG's general ones. This genome's genes are matched to them by orthology.

Interactions and regulation (reference wiring, genes placed by orthology)
  Key: -> activation, -| inhibition, => induced expression, =| repressed expression, --- binding, -+- dissociation, ..> indirect effect, -/- lost interaction, ... state change.
  VOLCADRAFT_97060 [TELO2] -> VOLCADRAFT_88866 [ATR]
  the complex of VOLCADRAFT_103112 [BLM]/VOLCADRAFT_68317 [BLM] + VOLCADRAFT_79203 [TOP3]/VOLCADRAFT_79791 [TOP3] --- VOLCADRAFT_104448 [RFA1]/VOLCADRAFT_105399 [RFA1]
  VOLCADRAFT_96085 [BRIP1] -> the complex of VOLCADRAFT_94705 [MLH1] + VOLCADRAFT_61805 [PMS2]/VOLCADRAFT_61856 [PMS2]
  VOLCADRAFT_95362 [FAN1] -> the complex of VOLCADRAFT_94705 [MLH1] + VOLCADRAFT_61805 [PMS2]/VOLCADRAFT_61856 [PMS2]

Genes
  VOLCADRAFT_88866: hypothetical protein [K06640; EC 2.7.11.1]
  VOLCADRAFT_97060: hypothetical protein [K11137]
  VOLCADRAFT_105880: hypothetical protein [K15361]
  VOLCADRAFT_97916: hypothetical protein [K15361]
  VOLCADRAFT_96085: hypothetical protein [K15362; EC 5.6.2.3]
  VOLCADRAFT_95362: hypothetical protein [K15363; EC 3.1.21.-, 3.1.4.1]
  VOLCADRAFT_94705: hypothetical protein [K08734]
  VOLCADRAFT_61805: hypothetical protein [K10858]
  VOLCADRAFT_61856: hypothetical protein [K10858]
  VOLCADRAFT_97374: hypothetical protein [K03515; EC 2.7.7.-]
  VOLCADRAFT_66026: hypothetical protein [K02350; EC 2.7.7.7]
  VOLCADRAFT_66109: hypothetical protein [K02350; EC 2.7.7.7]
  VOLCADRAFT_79203: hypothetical protein [K03165; EC 5.6.2.1]
  VOLCADRAFT_79791: hypothetical protein [K03165; EC 5.6.2.1]
  VOLCADRAFT_103112: hypothetical protein [K10901; EC 5.6.2.4]
  VOLCADRAFT_68317: hypothetical protein [K10901; EC 5.6.2.4]
  VOLCADRAFT_104448: hypothetical protein [K07466]
  VOLCADRAFT_105399: hypothetical protein [K07466]
  VOLCADRAFT_103253: hypothetical protein [K10848; EC 3.1.-.-]
  VOLCADRAFT_33669: hypothetical protein [K10849]
  VOLCADRAFT_117506: hypothetical protein [K15078; EC 3.6.1.-]

This pathway is Fanconi anemia pathway - Volvox carteri f. nagariensis.
KEGG pathway vcn03460
Class: Genetic Information Processing > Replication and repair
